A KEGG organism pathway
Organism: Niabella insulamsoli (Prokaryotes > Bacteria > Bacteroidota > Niabella)
Genes are placed on KEGG's reference pathway by orthology. The organism may not use every step.
Only part of this genome's gene assignments is listed here.

[Reactions]
- GTP => Formamidopyrimidine nucleoside triphosphate. GTP + H2O <=> Formamidopyrimidine nucleoside triphosphate (R00428, EC 3.5.4.16). Catalysed by GTP cyclohydrolase IA: folE (ABDK00_003885).
- Formamidopyrimidine nucleoside triphosphate => 2,5-Diaminopyrimidine nucleoside triphosphate. Formamidopyrimidine nucleoside triphosphate + H2O <=> 2,5-Diaminopyrimidine nucleoside triphosphate + Formate (R05046, EC 3.5.4.16). Catalysed by GTP cyclohydrolase IA: folE.
- 2,5-Diaminopyrimidine nucleoside triphosphate <=> 2,5-Diamino-6-(5'-triphosphoryl-3',4'-trihydroxy-2'-oxopentyl)-amino-4-oxopyrimidine (R05048, EC 3.5.4.16). Catalysed by GTP cyclohydrolase IA: folE.
- 2,5-Diamino-6-(5'-triphosphoryl-3',4'-trihydroxy-2'-oxopentyl)-amino-4-oxopyrimidine => 7,8-Dihydroneopterin 3'-triphosphate. 7,8-Dihydroneopterin 3'-triphosphate + H2O <=> 2,5-Diamino-6-(5'-triphosphoryl-3',4'-trihydroxy-2'-oxopentyl)-amino-4-oxopyrimidine (R04639, EC 3.5.4.16). Catalysed by GTP cyclohydrolase IA: folE.
- 7,8-Dihydroneopterin => 6-(Hydroxymethyl)-7,8-dihydropterin. 7,8-Dihydroneopterin <=> Glycolaldehyde + 6-(Hydroxymethyl)-7,8-dihydropterin (R03504, EC 4.1.2.25). Catalysed by 7,8-dihydroneopterin aldolase/epimerase/oxygenase: folB (ABDK00_009945).
- 6-(Hydroxymethyl)-7,8-dihydropterin => 6-Hydroxymethyl-7,8-dihydropterin diphosphate. ATP + 6-(Hydroxymethyl)-7,8-dihydropterin <=> AMP + 6-Hydroxymethyl-7,8-dihydropterin diphosphate (R03503, EC 2.7.6.3). Catalysed by 2-amino-4-hydroxy-6-hydroxymethyldihydropteridine diphosphokinase: folK (ABDK00_005790).
- 6-(Hydroxymethyl)-7,8-dihydropterin => Dihydropteroate. 6-(Hydroxymethyl)-7,8-dihydropterin + 4-Aminobenzoate <=> Dihydropteroate + H2O (R03066, EC 2.5.1.15). Catalysed by dihydropteroate synthase: folP (ABDK00_007125).
- 6-Hydroxymethyl-7,8-dihydropterin diphosphate => Dihydropteroate. 6-Hydroxymethyl-7,8-dihydropterin diphosphate + 4-Aminobenzoate <=> Diphosphate + Dihydropteroate (R03067, EC 2.5.1.15). Catalysed by dihydropteroate synthase: folP.
- GTP => (8S)-3',8-Cyclo-7,8-dihydroguanosine 5'-triphosphate. GTP + S-Adenosyl-L-methionine + Reduced acceptor <=> (8S)-3',8-Cyclo-7,8-dihydroguanosine 5'-triphosphate + 5'-Deoxyadenosine + L-Methionine + Acceptor (R09394, EC 4.1.99.22). Catalysed by GTP 3',8-cyclase: moaA (ABDK00_004215).
- 7,8-Dihydroneopterin => 7,8-Dihydroxanthopterin. 7,8-Dihydroneopterin + Oxygen <=> 7,8-Dihydroxanthopterin + Formate + Glycolaldehyde (R11037, EC 1.13.11.81). Catalysed by 7,8-dihydroneopterin aldolase/epimerase/oxygenase: folB.
- 7,8-Dihydroneopterin <=> 7,8-Dihydromonapterin (R11073, EC 5.1.99.8). Catalysed by 7,8-dihydroneopterin aldolase/epimerase/oxygenase: folB.
- Chorismate => 4-Amino-4-deoxychorismate. Chorismate + L-Glutamine <=> 4-Amino-4-deoxychorismate + L-Glutamate (R01716, EC 2.6.1.85). Catalysed by para-aminobenzoate synthetase component I: ABDK00_002120.

Name of this pathway: Folate biosynthesis - Niabella insulamsoli
KEGG pathway nij00790
Class: Metabolism > Metabolism of cofactors and vitamins
